Organism: Prunus persica

Inferred computationally, by protein orthology, from the curated rice pathway; names of forms and residue numbers follow that pathway's proteins.

Steps (the source gives no order; links and order are inferred where one step's product is used by another):

1. Expression of bZIP23 (ABA-dependent)
Outputs: Homologues of OsAREB8
Compartment: nucleoplasm
Where:
  Homologues of OsAREB8 = any of LOC18766233, LOC18791667
Next: step 2

2. Expression of TOC1 (ABA-dependent)
Outputs: Homologues of TOC1
Compartment: nucleoplasm
Positive regulators: Homologues of OsAREB8
Where:
  Homologues of TOC1 = any of LOC18776879, LOC18777795

3. Expression of Ehd2 (ABA-dependent)
Outputs: LOC18766555
Compartment: nucleoplasm

4. Expression of PhyB (ABA-dependent)
Outputs: LOC18788475
Compartment: nucleoplasm
Inhibited by: ABA
Where:
  ABA = (+)-abscisate

Members (6): LOC18766233, LOC18766555, LOC18776879, LOC18777795, LOC18788475, LOC18791667

Name of the pathway: Drought escape (DE) via ABA-dependent pathway
Plant Reactome R-PPE-9928995

Part of: Mild drought